Complex: Predicted complex HTRA1-SPINK4
Organism: Homo sapiens
Complex Portal accession: CPX-18496

Components:
- SPINK4 (Serine protease inhibitor Kazal-type 4, UniProt O60575)
- HTRA1 (Serine protease HTRA1, UniProt Q92743)

hu.MAP: huMAP3_12308.1
Evidence: machine learning method evidence used in automatic assertion (ECO:0008004)